Organism: Microbacterium sediminis. Proteins placed by automatic annotation (unreviewed entries).

Member: 7,8-didemethyl-8-hydroxy-5-deazariboflavin synthase (EC 4.3.1.32). Genes: fbiC (A7J15_04795, A0A1B9NE16)
  5-amino-5-(4-hydroxybenzyl)-6-(D-ribitylimino)-5,6-dihydrouracil + S-adenosyl-L-methionine = 7,8-didemethyl-8-hydroxy-5-deazariboflavin + 5'-deoxyadenosine + L-methionine + NH4(+) + H(+) [RHEA:55204]

Pathway: coenzyme F0 biosynthesis (cofactor biosynthesis) in Microbacterium sediminis.
